Organism: Glycine max
Source: MapMan bin assignment (PLAZA 5.0)

Genes assigned to this bin (4):
LOC100788704, LOC100784433, LOC100818122, LOC100779461

MapMan bin: Cell wall organisation > cutin and suberin > cuticular lipid formation > omega-hydroxy fatty acyl dehydrogenase
Identifier: 21.9.1.4
Parent bin: Cell wall organisation > cutin and suberin > cuticular lipid formation
